Organism: Capsella rubella
Source: PlantRegMap
Method: promoter scan with the factor's binding motif, no further support

Genes with the motif in their promoter (156):
Carubv10000687m.g, Carubv10006270m.g, Carubv10011763m.g, Carubv10020984m.g, Carubv10024846m.g, Carubv10020124m.g, Carubv10024644m.g, Carubv10016926m.g, Carubv10013447m.g, Carubv10001511m.g, Carubv10001055m.g, Carubv10000614m.g, Carubv10007052m.g, Carubv10011938m.g, Carubv10019648m.g, Carubv10013853m.g, Carubv10016086m.g, Carubv10012090m.g, Carubv10024991m.g, Carubv10001392m.g, Carubv10011488m.g, Carubv10014533m.g, Carubv10015506m.g, Carubv10013771m.g, Carubv10021096m.g,
Carubv10001577m.g, Carubv10005140m.g, Carubv10005877m.g, Carubv10007764m.g, Carubv10021906m.g, Carubv10006687m.g, Carubv10017764m.g, Carubv10024365m.g, Carubv10009225m.g, Carubv10001701m.g, Carubv10006646m.g, Carubv10010371m.g, Carubv10011716m.g, Carubv10022804m.g, Carubv10002634m.g, Carubv10014687m.g, Carubv10002918m.g, Carubv10011491m.g, Carubv10010449m.g, Carubv10007630m.g, Carubv10023391m.g, Carubv10025906m.g, Carubv10021329m.g, Carubv10019725m.g, Carubv10018929m.g,
Carubv10003369m.g, Carubv10006073m.g, Carubv10027488m.g, Carubv10026406m.g, Carubv10025842m.g, Carubv10012688m.g, Carubv10027151m.g, Carubv10021902m.g, Carubv10008534m.g, Carubv10005762m.g, Carubv10006435m.g, Carubv10017633m.g, Carubv10010942m.g, Carubv10001144m.g, Carubv10024135m.g, Carubv10016110m.g, Carubv10015975m.g, Carubv10017223m.g, Carubv10027761m.g, Carubv10013928m.g, Carubv10003810m.g, Carubv10019762m.g, Carubv10014730m.g, Carubv10025707m.g, Carubv10008875m.g,
Carubv10017631m.g, Carubv10021623m.g, Carubv10006485m.g, Carubv10009826m.g, Carubv10005788m.g, Carubv10006173m.g, Carubv10010804m.g, Carubv10004003m.g, Carubv10021405m.g, Carubv10021496m.g, Carubv10010080m.g, Carubv10000635m.g, Carubv10003378m.g, Carubv10004978m.g, Carubv10002997m.g, Carubv10000460m.g, Carubv10026015m.g, Carubv10012430m.g, Carubv10011748m.g, Carubv10017339m.g, Carubv10006191m.g, Carubv10008814m.g, Carubv10023850m.g, Carubv10009306m.g, Carubv10025351m.g,
Carubv10022397m.g, Carubv10010608m.g, Carubv10023055m.g, Carubv10028688m.g, Carubv10001084m.g, Carubv10009188m.g, Carubv10014851m.g, Carubv10020421m.g, Carubv10005966m.g, Carubv10025545m.g, Carubv10013430m.g, Carubv10005123m.g, Carubv10023441m.g, Carubv10018792m.g, Carubv10014792m.g, Carubv10023557m.g, Carubv10016475m.g, Carubv10000783m.g, Carubv10007185m.g, Carubv10022584m.g, Carubv10001805m.g, Carubv10027669m.g, Carubv10020880m.g, Carubv10024938m.g, Carubv10001848m.g,
Carubv10003644m.g, Carubv10007224m.g, Carubv10021719m.g, Carubv10019877m.g, Carubv10013384m.g, Carubv10027896m.g, Carubv10021078m.g, Carubv10010383m.g, Carubv10008731m.g, Carubv10007810m.g, Carubv10005414m.g, Carubv10022607m.g, Carubv10021559m.g, Carubv10005971m.g, Carubv10010202m.g, Carubv10012028m.g, Carubv10019874m.g, Carubv10025341m.g, Carubv10015289m.g, Carubv10012655m.g, Carubv10013775m.g, Carubv10015904m.g, Carubv10010277m.g, Carubv10018265m.g, Carubv10004236m.g,
Carubv10001680m.g, Carubv10017730m.g, Carubv10003481m.g, Carubv10016961m.g, Carubv10003688m.g, Carubv10014203m.g

Regulon: Carubv10024148m.g targets
